Target: Mss51
Organism: Rattus norvegicus (translated from human by orthology)
Evidence: text mining, prediction, high-throughput screens or automatic expansion of pathway diagrams; not curated as such by hand
Identifier: D3ZKV9
Protein name: Putative protein MSS51 homolog, mitochondrial

Text-mined or predicted regulation:
- Transcription factors without a cited paper, each regulates transcription of Mss51: Fos [PAZAR, DoRothEA confidence D]